Organism: Caldisericum exile AZM16c01. Proteins placed by automatic annotation (unreviewed entries).

Member: UDP-N-acetylglucosamine diphosphorylase (EC 2.7.7.23); glucosamine-1-phosphate N-acetyltransferase (EC 2.3.1.157). Genes: glmU (CSE_04810, A0A7U6GE22)
  N-acetyl-alpha-D-glucosamine 1-phosphate + UTP + H(+) = UDP-N-acetyl-alpha-D-glucosamine + diphosphate [RHEA:13509]
  alpha-D-glucosamine 1-phosphate + acetyl-CoA = N-acetyl-alpha-D-glucosamine 1-phosphate + CoA + H(+) [RHEA:13725]

Pathway: LPS lipid A biosynthesis (bacterial outer membrane biogenesis) in Caldisericum exile AZM16c01.
